Phosphatidylcholine biosynthesis in Chlamydomonas incerta

Class: Phospholipid metabolism. Proteins placed by automatic annotation (unreviewed entries).

Other members. Genes: HXX76_013766 (A0A835VQD4), HXX76_004111 (A0A835W7G2)
